Lipids in Terrimonas ferruginea DSM 30193
Subsystem of EMBL GEMs Terrimonas ferruginea DSM 30193, a genome-scale metabolic model of Terrimonas ferruginea DSM 30193. It holds 7 reactions and 6 genes.
The model file names no subsystems; reactions are grouped by the subsystem or pathway that their identifiers have in BiGG, VMH, KEGG or MetaCyc, so a group may be only a fragment of its pathway.

reaction | equation | compartment | EC | gene rule | PMID
ACACT5r_1: Acetyl CoA C acyltransferase  decanoyl CoA | Acetyl-CoA + Decanoyl CoA <-> 3-Oxododecanoyl-CoA + CoA | cytosol | 2.3.1.16 | WP_028788370.1 | -
ACACT6r_1: Acetyl CoA C acyltransferase  dodecanoyl CoA | Acetyl-CoA + Dodecanoyl CoA n C120CoA <-> 3-Oxotetradecanoyl-CoA + CoA | cytosol | - | WP_028788370.1 | -
ACOAD20: Acyl CoA dehydrogenase  2 methylbutnoyl CoA | O2 + 2 2-Methylbutanoyl-CoA -> 2 H2O + 2 Trans-2-Methylbut-2-enoyl-CoA | cytosol | 1.3.99.2 | WP_028787486.1 or WP_028788914.1 | -
ACOAD4_1: Acyl CoA dehydrogenase  decanoyl CoA | NAD+ + Decanoyl CoA <-> Trans-Dec-2-enoyl-CoA + H+ + NADH | cytosol | 1.1.1, 1.3.99.3 | WP_028787486.1 | -
ACOAD5_1: Acyl CoA dehydrogenase  dodecanoyl CoA | NAD+ + Dodecanoyl CoA n C120CoA <-> H+ + NADH + Trans Dodec 2 enoyl CoA | cytosol | - | WP_028787486.1 | -
HACOADr: 3 hydroxyacyl CoA dehydrogenase | NAD+ + 3-Hydroxy-2-methylpropanoate -> H+ + NADH + S Methylmalonate semialdehyde | cytosol | - | WP_028787980.1 | -
KAS2: B-ketoacyl synthetase (n-C14:0) | Acetyl-CoA + 17 H+ + 6 Malonyl-CoA + 12 NADPH -> 6 CO2 + 7 CoA + 5 H2O + 12 NADP+ + Tetradecanoate (n-C14:0) | cytosol | 2.3.1.41 | WP_028786600.1 and WP_028788187.1 | -